Pentose phosphate pathway in Parabacteroides goldsteinii CL02T12C30
Subsystem of AGORA2 Parabacteroides goldsteinii CL02T12C30, a genome-scale metabolic model of Parabacteroides goldsteinii CL02T12C30, version 2.01. It holds 24 reactions and 39 genes.
Reactions are grouped by the subsystem they have in other AGORA2 strains.

1. 5-dehydro-D-gluconate reductase (5DGLCNR), EC 1.1.1.69
   5-Dehydro-D-gluconate + proton + Nicotinamide adenine dinucleotide phosphate - reduced <=> D-gluconate + Nicotinamide adenine dinucleotide phosphate  (cytoplasm)
   Genes: WP_009859644.1
   MetaNetX MNXR7181

2. D-Glucono-1,5-lactone lactonohydrolase (G15LACH), EC 3.1.1.17
   Gluconolactone + Water <=> D-gluconate + proton  (cytoplasm)
   Genes: WP_009859897.1 or HMPREF1076_RS03550 or HMPREF1076_RS02115
   MetaNetX MNXR5689

3. Deoxyribokinase (DRBK), EC 2.7.1.15
   ATP + 2-deoxy-D-ribose => 2-deoxy-D-ribose 5-phosphate(2-) + ADP + proton  (cytoplasm)
   Genes: K6V26_RS25220 [WP_009859989.1] or HMPREF1076_RS22850 or WP_007658257.1 or HMPREF1076_RS13790 or HMPREF1076_RS02585
   Rhea 30874; KEGG R02750; MetaNetX MNXR97781

4. 2-Deoxy-D-ribose-5-phosphate acetaldehyde-lyase (DRPAr), EC 4.1.2.4
   2-deoxy-D-ribose 5-phosphate(2-) <=> Acetaldehyde + Glyceraldehyde 3-phosphate  (cytoplasm)
   Genes: HMPREF1076_RS05175 or HMPREF1076_RS20940
   MetaNetX MNXR50871

5. 2-dehydro-3-deoxy-D-gluconate-6-phosphate (EDA_R), EC 4.1.2.14
   2-Dehydro-3-deoxy-D-gluconate 6-phosphate <=> Glyceraldehyde 3-phosphate + Pyruvate  (cytoplasm)
   Genes: 999418.3.625_1.peg
   MetaNetX MNXR55318

6. Transaldolase (TALA), EC 2.2.1.2
   Glyceraldehyde 3-phosphate + Sedoheptulose 7-phosphate <=> D-Erythrose 4-phosphate + D-Fructose 6-phosphate  (cytoplasm)
   Genes: 999418.3.3037_41.peg
   KEGG R01827; MetaNetX MNXR104715

7. Sedoheptulose 1,7-bisphosphate D-glyceraldehyde-3-phosphate-lyase (FBA3), EC 4.1.2.13
   Sedoheptulose 1,7-bisphosphate <=> Dihydroxyacetone phosphate + D-Erythrose 4-phosphate  (cytoplasm)
   Genes: HMPREF1076_RS25305 or HMPREF1076_RS06655
   MetaNetX MNXR2186

8. Transketolase (TKT2), EC 2.2.1.1
   D-Erythrose 4-phosphate + D-xylulose 5-phosphate(2-) <=> D-Fructose 6-phosphate + Glyceraldehyde 3-phosphate  (cytoplasm)
   Genes: 999418.3.4687_42.peg
   KEGG R01830; MetaNetX MNXR104869

9. D-xylulose-5-phosphate:thiamin diphosphate glycolaldehydetransferase (TDPGAT)
   proton + Thiamine diphosphate + D-xylulose 5-phosphate(2-) <=> alpha,beta-Dihydroxyethyl-ThDP + Glyceraldehyde 3-phosphate  (cytoplasm)
   Genes: WP_009859894.1

10. Transketolase (TKT1), EC 2.2.1.1
   alpha-D-Ribose 5-phosphate + D-xylulose 5-phosphate(2-) <=> Glyceraldehyde 3-phosphate + Sedoheptulose 7-phosphate  (cytoplasm)
   Genes: 999418.3.4687_42.peg
   MetaNetX MNXR104868

11. ATPSedoheptulose 7-phosphate 1-phosphotransferase (PFK_3), EC 2.7.1.11
   ATP + Sedoheptulose 7-phosphate => ADP + proton + Sedoheptulose 1,7-bisphosphate  (cytoplasm)
   Genes: HMPREF1076_RS05930 or HMPREF1076_RS13275 or pfkA [WP_007654871.1] or WP_009860665.1
   MetaNetX MNXR4174

12. 2-Deoxy-D-Ribose 1-Phosphate 1, 5-Phosphomutase Ec:5.4.2.7 (r0570)
   2-Deoxy-D-ribose 1-phosphate <=> 2-deoxy-D-ribose 5-phosphate(2-)  (cytoplasm)
   Genes: HMPREF1076_RS25475
   MetaNetX MNXR4396

13. beta-D-Glucose-6-phosphateNADP+ 1-oxoreductase (G6PBDH), EC 1.1.1.49
   beta-D-glucose 6-phosphate + Nicotinamide adenine dinucleotide phosphate <=> 6-phospho-D-glucono-1,5-lactone + proton + Nicotinamide adenine dinucleotide phosphate - reduced  (cytoplasm)
   Genes: 999418.3.3532_46.peg
   MetaNetX MNXR2456

14. 6-Phosphogluconolactonase (PGL), EC 3.1.1.31
   6-phospho-D-glucono-1,5-lactone + Water => 6-Phospho-D-gluconate + proton  (cytoplasm)
   Genes: 999418.3.3533_32.peg
   Rhea 12559; KEGG R02035; MetaNetX MNXR102539

15. Phosphogluconate Dehydrogenase (GND), EC 1.1.1.351, 1.1.1.44
   6-Phospho-D-gluconate + Nicotinamide adenine dinucleotide phosphate => Carbon dioxide + Nicotinamide adenine dinucleotide phosphate - reduced + D-ribulose 5-phosphate(2-)  (cytoplasm)
   Genes: 999418.3.3531_18.peg
   Rhea 10119; KEGG R01528; MetaNetX MNXR100389

16. Ribulose 5-Phosphate 3-Epimerase (RPE), EC 5.1.3.1
   D-ribulose 5-phosphate(2-) <=> D-xylulose 5-phosphate(2-)  (cytoplasm)
   Genes: rpe [WP_007658563.1] or HMPREF1076_RS23665 or WP_007653212.1 or HMPREF1076_RS08575
   KEGG R01529; MetaNetX MNXR104083

17. Ribose-5-Phosphate Isomerase (RPI), EC 5.3.1.6
   alpha-D-Ribose 5-phosphate <=> D-ribulose 5-phosphate(2-)  (cytoplasm)
   Genes: 999418.3.2177_39.peg or 999418.3.4688_40.peg
   MetaNetX MNXR104084

18. glucose 6-phosphate dehydrogenase (G6PDH2)
   D-Glucose 6-phosphate + Nicotinamide adenine dinucleotide phosphate => 6-phospho-D-glucono-1,5-lactone + proton + Nicotinamide adenine dinucleotide phosphate - reduced  (cytoplasm)
   Genes: 999418.3.3532_46.peg

19. ATP:Sedoheptulose 1-Phosphotransferase (HMR_9800), EC 2.7.1.3
   Sedoheptulose + ATP <=> Sedoheptulose 1-phosphate + ADP + proton  (cytoplasm)
   Genes: coaW [WP_007656635.1]
   KEGG R03819

20. Phosphopentomutase (PPM), EC 5.4.2.-, 5.4.2.2, 5.4.2.7
   alpha-D-Ribose 1-phosphate <=> alpha-D-Ribose 5-phosphate  (cytoplasm)
   Genes: WP_007657731.1 or HMPREF1076_RS21415 or HMPREF1076_RS25475
   MetaNetX MNXR103115

21. Phosphoribosylpyrophosphate Synthetase (PRPPS), EC 2.7.6.1
   ATP + alpha-D-Ribose 5-phosphate <=> AMP + proton + 5-Phospho-alpha-D-ribose 1-diphosphate  (cytoplasm)
   Genes: K6V26_RS17050 [WP_007654670.1] or HMPREF1076_RS12715
   MetaNetX MNXR103215

22. Ribokinase (RBK), EC 2.7.1.15
   ATP + D-ribose => ADP + proton + alpha-D-Ribose 5-phosphate  (cytoplasm)
   Genes: HMPREF1076_RS02585 or WP_007658257.1 or HMPREF1076_RS13790 or K6V26_RS25220 [WP_009859989.1] or HMPREF1076_RS22850
   MetaNetX MNXR103431

23. D-Ribulokinase (RBK_D), EC 2.7.1.47
   ATP + D-ribulose => ADP + proton + D-ribulose 5-phosphate(2-)  (cytoplasm)
   Genes: HMPREF1076_RS07710

24. Xylulokinase (XYLK), EC 2.7.1.17
   ATP + D-xylulose => ADP + proton + D-xylulose 5-phosphate(2-)  (cytoplasm)
   Genes: HMPREF1076_RS20950 or HMPREF1076_RS08390
   KEGG R01639; MetaNetX MNXR105255